ecModel_batch (Yeast-Species-GEMs, ec_Saccharomyces_eubayanus_GEM): MAPK signaling pathway - yeast
Organism: Saccharomyces eubayanus
32 reactions and 11 genes.

reaction | equation | compartment | EC | gene rule | PMID
r_0688: L-lactaldehyde:NADP+ 1-oxidoreductase | H+ + methylglyoxal + NADPH -> (S)-lactaldehyde + NADP(+) | cytoplasm | 1.1.1.-, 1.1.1.21, 1.1.1.265, 1.1.1.283 | GRE3 or GRE2 | -
r_2820: phosphatidylinositol 4-kinase (1-16:0, 2-16:1), cell envelope | ATP + 1-phosphatidyl-1D-myo-inositol (1-16:0, 2-16:1) -> H+ + ADP + 1-phosphatidyl-1D-myo-inositol 4-phosphate (1-16:0, 2-16:1) | cell envelope | 2.7.1.67 | STT4 | -
r_2868: PI 4-P 5-kinase (1-16:0, 2-16:1), cell envelope | ATP + 1-phosphatidyl-1D-myo-inositol 4-phosphate (1-16:0, 2-16:1) -> H+ + ADP + 1-phosphatidyl-1D-myo-inositol 4,5-bisphosphate (1-16:0, 2-16:1) | cell envelope | 2.7.1.68 | MSS4 | -
r_2821: phosphatidylinositol 4-kinase (1-16:1, 2-16:1), cell envelope | ATP + 1-phosphatidyl-1D-myo-inositol (1-16:1, 2-16:1) -> H+ + ADP + 1-phosphatidyl-1D-myo-inositol 4-phosphate (1-16:1, 2-16:1) | cell envelope | 2.7.1.67 | STT4 | -
r_2869: PI 4-P 5-kinase (1-16:1, 2-16:1), cell envelope | ATP + 1-phosphatidyl-1D-myo-inositol 4-phosphate (1-16:1, 2-16:1) -> H+ + ADP + 1-phosphatidyl-1D-myo-inositol 4,5-bisphosphate (1-16:1, 2-16:1) | cell envelope | 2.7.1.68 | MSS4 | -
r_2822: phosphatidylinositol 4-kinase (1-18:0, 2-16:1), cell envelope | ATP + 1-phosphatidyl-1D-myo-inositol (1-18:0, 2-16:1) -> H+ + ADP + 1-phosphatidyl-1D-myo-inositol 4-phosphate (1-18:0, 2-16:1) | cell envelope | 2.7.1.67 | STT4 | -
r_2870: PI 4-P 5-kinase (1-18:0, 2-16:1), cell envelope | ATP + 1-phosphatidyl-1D-myo-inositol 4-phosphate (1-18:0, 2-16:1) -> H+ + ADP + 1-phosphatidyl-1D-myo-inositol 4,5-bisphosphate (1-18:0, 2-16:1) | cell envelope | 2.7.1.68 | MSS4 | -
r_2823: phosphatidylinositol 4-kinase (1-18:1, 2-16:1), cell envelope | ATP + 1-phosphatidyl-1D-myo-inositol (1-18:1, 2-16:1) -> H+ + ADP + 1-phosphatidyl-1D-myo-inositol 4-phosphate (1-18:1, 2-16:1) | cell envelope | 2.7.1.67 | STT4 | -
r_2871: PI 4-P 5-kinase (1-18:1, 2-16:1), cell envelope | ATP + 1-phosphatidyl-1D-myo-inositol 4-phosphate (1-18:1, 2-16:1) -> H+ + ADP + 1-phosphatidyl-1D-myo-inositol 4,5-bisphosphate (1-18:1, 2-16:1) | cell envelope | 2.7.1.68 | MSS4 | -
r_2824: phosphatidylinositol 4-kinase (1-16:0, 2-18:1), cell envelope | ATP + 1-phosphatidyl-1D-myo-inositol (1-16:0, 2-18:1) -> H+ + ADP + 1-phosphatidyl-1D-myo-inositol 4-phosphate (1-16:0, 2-18:1) | cell envelope | 2.7.1.67 | STT4 | -
r_2872: PI 4-P 5-kinase (1-16:0, 2-18:1), cell envelope | ATP + 1-phosphatidyl-1D-myo-inositol 4-phosphate (1-16:0, 2-18:1) -> H+ + ADP + 1-phosphatidyl-1D-myo-inositol 4,5-bisphosphate (1-16:0, 2-18:1) | cell envelope | 2.7.1.68 | MSS4 | -
r_2825: phosphatidylinositol 4-kinase (1-16:1, 2-18:1), cell envelope | ATP + 1-phosphatidyl-1D-myo-inositol (1-16:1, 2-18:1) -> H+ + ADP + 1-phosphatidyl-1D-myo-inositol 4-phosphate (1-16:1, 2-18:1) | cell envelope | 2.7.1.67 | STT4 | -
r_2873: PI 4-P 5-kinase (1-16:1, 2-18:1), cell envelope | ATP + 1-phosphatidyl-1D-myo-inositol 4-phosphate (1-16:1, 2-18:1) -> H+ + ADP + 1-phosphatidyl-1D-myo-inositol 4,5-bisphosphate (1-16:1, 2-18:1) | cell envelope | 2.7.1.68 | MSS4 | -
r_2826: phosphatidylinositol 4-kinase (1-18:0, 2-18:1), cell envelope | ATP + 1-phosphatidyl-1D-myo-inositol (1-18:0, 2-18:1) -> H+ + ADP + 1-phosphatidyl-1D-myo-inositol 4-phosphate (1-18:0, 2-18:1) | cell envelope | 2.7.1.67 | STT4 | -
r_2874: PI 4-P 5-kinase (1-18:0, 2-18:1), cell envelope | ATP + 1-phosphatidyl-1D-myo-inositol 4-phosphate (1-18:0, 2-18:1) -> H+ + ADP + 1-phosphatidyl-1D-myo-inositol 4,5-bisphosphate (1-18:0, 2-18:1) | cell envelope | 2.7.1.68 | MSS4 | -
r_2827: phosphatidylinositol 4-kinase (1-18:1, 2-18:1), cell envelope | ATP + 1-phosphatidyl-1D-myo-inositol (1-18:1, 2-18:1) -> H+ + ADP + 1-phosphatidyl-1D-myo-inositol 4-phosphate (1-18:1, 2-18:1) | cell envelope | 2.7.1.67 | STT4 | -
r_2875: PI 4-P 5-kinase (1-18:1, 2-18:1), cell envelope | ATP + 1-phosphatidyl-1D-myo-inositol 4-phosphate (1-18:1, 2-18:1) -> H+ + ADP + 1-phosphatidyl-1D-myo-inositol 4,5-bisphosphate (1-18:1, 2-18:1) | cell envelope | 2.7.1.68 | MSS4 | -
r_2860: PI 4-P 5-kinase (1-16:0, 2-16:1), nucleus | ATP + 1-phosphatidyl-1D-myo-inositol 4-phosphate (1-16:0, 2-16:1) -> ADP + H+ + 1-phosphatidyl-1D-myo-inositol 4,5-bisphosphate (1-16:0, 2-16:1) | nucleus | 2.7.1.68 | MSS4 | -
r_2861: PI 4-P 5-kinase (1-16:1, 2-16:1), nucleus | ATP + 1-phosphatidyl-1D-myo-inositol 4-phosphate (1-16:1, 2-16:1) -> ADP + H+ + 1-phosphatidyl-1D-myo-inositol 4,5-bisphosphate (1-16:1, 2-16:1) | nucleus | 2.7.1.68 | MSS4 | -
r_2862: PI 4-P 5-kinase (1-18:0, 2-16:1), nucleus | ATP + 1-phosphatidyl-1D-myo-inositol 4-phosphate (1-18:0, 2-16:1) -> ADP + H+ + 1-phosphatidyl-1D-myo-inositol 4,5-bisphosphate (1-18:0, 2-16:1) | nucleus | 2.7.1.68 | MSS4 | -
r_2863: PI 4-P 5-kinase (1-18:1, 2-16:1), nucleus | ATP + 1-phosphatidyl-1D-myo-inositol 4-phosphate (1-18:1, 2-16:1) -> ADP + H+ + 1-phosphatidyl-1D-myo-inositol 4,5-bisphosphate (1-18:1, 2-16:1) | nucleus | 2.7.1.68 | MSS4 | -
r_2864: PI 4-P 5-kinase (1-16:0, 2-18:1), nucleus | ATP + 1-phosphatidyl-1D-myo-inositol 4-phosphate (1-16:0, 2-18:1) -> ADP + H+ + 1-phosphatidyl-1D-myo-inositol 4,5-bisphosphate (1-16:0, 2-18:1) | nucleus | 2.7.1.68 | MSS4 | -
r_2865: PI 4-P 5-kinase (1-16:1, 2-18:1), nucleus | ATP + 1-phosphatidyl-1D-myo-inositol 4-phosphate (1-16:1, 2-18:1) -> ADP + H+ + 1-phosphatidyl-1D-myo-inositol 4,5-bisphosphate (1-16:1, 2-18:1) | nucleus | 2.7.1.68 | MSS4 | -
r_2866: PI 4-P 5-kinase (1-18:0, 2-18:1), nucleus | ATP + 1-phosphatidyl-1D-myo-inositol 4-phosphate (1-18:0, 2-18:1) -> ADP + H+ + 1-phosphatidyl-1D-myo-inositol 4,5-bisphosphate (1-18:0, 2-18:1) | nucleus | 2.7.1.68 | MSS4 | -
r_2867: PI 4-P 5-kinase (1-18:1, 2-18:1), nucleus | ATP + 1-phosphatidyl-1D-myo-inositol 4-phosphate (1-18:1, 2-18:1) -> ADP + H+ + 1-phosphatidyl-1D-myo-inositol 4,5-bisphosphate (1-18:1, 2-18:1) | nucleus | 2.7.1.68 | MSS4 | -
arm_r_0005: 1,3-beta-glucan synthase (arm) | UDP-D-glucose -> pmet_r_0005 | cytoplasm | - | GSC2 or FKS3 or (FKS1 and ELO2) | -
r_0005No1: 1,3-beta-glucan synthase (No1) | pmet_r_0005 [cytoplasm] + 2.0129e-05 prot_A0A0L8REL5 [cytoplasm] -> (1->3)-beta-D-glucan [cell envelope] + H+ [cytoplasm] + UDP [cytoplasm] | several | - | GSC2 | -
r_0005No2: 1,3-beta-glucan synthase (No2) | pmet_r_0005 [cytoplasm] + 2.0129e-05 prot_A0A0L8RNH6 [cytoplasm] -> (1->3)-beta-D-glucan [cell envelope] + H+ [cytoplasm] + UDP [cytoplasm] | several | - | ELO2 | -
r_0255No1: catalase (No1) | 2 hydrogen peroxide + 2.2222e-09 prot_A0A0L8RK92 -> 2 H2O + oxygen | cytoplasm | - | CTT1 | -
r_0256No1: catalase (No1) | 2 hydrogen peroxide [peroxisome] + 2.2222e-09 prot_A0A0L8RPJ1 [cytoplasm] -> 2 H2O [peroxisome] + oxygen [peroxisome] | several | - | CTA1 | -
r_0491No1: glycerol-3-phosphate dehydrogenase (NAD) (No1) | dihydroxyacetone phosphate + H+ + NADH + 7.1225e-07 prot_A0A0L8RLD9 -> glycerol 3-phosphate + NAD | cytoplasm | - | GPD2 | -
r_0492No1: glycerol-3-phosphate dehydrogenase (NAD) (No1) | dihydroxyacetone phosphate [mitochondrion] + H+ [mitochondrion] + NADH [mitochondrion] + 7.1225e-07 prot_A0A0L8RLD9 [cytoplasm] -> glycerol 3-phosphate [mitochondrion] + NAD [mitochondrion] | several | - | GPD2 | -